Cell cycle > interphase > DNA replication > elongation > DNA polymerase delta complex > POLD2 component
Cyanidioschyzon merolae, MapMan bin assignment (Mercator4 X4, Ensembl Plants 39)

Identifier: 13.2.2.3.2.2
Parent bin: Cell cycle > interphase > DNA replication > elongation > DNA polymerase delta complex

Genes assigned to this bin (1):
- CYME_CMB052C (DNA polymerase delta, subunit B)
